sulfoquinovosyl diacylglycerol biosynthesis

Organism: Rosa chinensis
Source: RchinensisCyc enzyme list, placed on PMN pathways by enzyme name (computationally predicted pathway/genome database)

Reaction steps:
1. UDP-α-D-glucose + sulfite + H+ => UDP-α-D-sulfoquinovopyranose + H2O (EC 3.13.1.1; RXN-1223)
   enzyme: UDP-sulfoquinovose synthase, encoded by RcHm_v2.0_Chr6g0311071
2. UDP-α-D-sulfoquinovopyranose + a 1,2-diacyl-sn-glycerol => a 1,2-diacyl-3-(6-sulfo-α-D-quinovosyl)-sn-glycerol + UDP + H+ (EC 2.4.1; RXN-1224)
   enzyme: sulfoquinovosyldiacylglycerol synthase, encoded by RcHm_v2.0_Chr3g0463701, RcHm_v2.0_Chr6g0245781

Genes (3): RcHm_v2.0_Chr6g0311071, RcHm_v2.0_Chr3g0463701, RcHm_v2.0_Chr6g0245781

Identifier: PWYQT-4427
Synonyms: SQDG biosynthesis
Pathway class: Fatty Acid and Lipid Biosynthesis
Evidence in the reference record: computational

Summary (from the reference record of this pathway):
Photosynthetic membranes, such as plant chloroplast membranes, need a certain amount of anionic lipids for their proper function. These anionic lipids can be either provided as phospholipids (i.e. phosphatidylglycerol) or sulfolipids (i.e. sulfoquinovosyldiacylglycerol or SQDG). SQDG is also classified as a glycolipid. However the characteristic structure of SQDG is the unique head group constituent sulfoquinovose, which is a derivative of glucose where 6-hydroxy is replaced by sulfonate. The synthesis of SQDG is not crucial under normal growth condition. It only becomes important when phosphate is limited[PMID 9465123]. Under such conditions, the increase of SQDG levels compensates the decrease of phospholipids and ensures a constant proportion of anionic lipids in chloroplast membranes [PMID 14675442].
